L-kynurenine degradation in Campylorhamphus procurvoides

Class: Amino-acid degradation. Proteins placed by automatic annotation (unreviewed entries).

Sub-pathway: kynurenate from L-kynurenine
Step 1 of 2: kynurenine--oxoglutarate transaminase (EC 2.6.1.7); cysteine-S-conjugate beta-lyase (EC 4.4.1.13); kynurenine--glyoxylate transaminase (EC 2.6.1.63). Genes: Kyat3 (CAMPRO_R14785, A0A851N9G9)
  L-kynurenine + 2-oxoglutarate = kynurenate + L-glutamate + H2O [RHEA:65560]
  an S-substituted L-cysteine + H2O = a thiol + pyruvate + NH4(+) [RHEA:18121]
  L-kynurenine + glyoxylate = kynurenate + glycine + H2O [RHEA:65896]
  3-hydroxy-L-kynurenine + glyoxylate = xanthurenate + glycine + H2O [RHEA:65900]
